Organism: Alteromonas pelagimontana. Proteins placed by automatic annotation (unreviewed entries).

Sub-pathway: L-glutamate from L-proline
Step 2 of 2: L-glutamate gamma-semialdehyde dehydrogenase (EC 1.2.1.88); proline dehydrogenase (EC 1.5.5.2). Genes: putA (CA267_006255, A0A6M4MCW7)
  L-glutamate 5-semialdehyde + NAD(+) + H2O = L-glutamate + NADH + 2 H(+) [RHEA:30235]
  L-proline + a quinone = (S)-1-pyrroline-5-carboxylate + a quinol + H(+) [RHEA:23784]

Pathway: L-proline degradation into L-glutamate (amino-acid degradation) in Alteromonas pelagimontana.
